Protein neddylation in Lentithecium fluviatile CBS 122367

Class: Protein modification. Proteins placed by automatic annotation (unreviewed entries).

Other members. Genes: K458DRAFT_391112 (A0A6G1IVE1), K458DRAFT_390996 (A0A6G1IX50)
